Pathway: alpha-Linolenic acid metabolism - Vibrio spartinae
KEGG pathway vsr00592
Organism: Vibrio spartinae (Prokaryotes > Bacteria > other Gammaproteobacteria > Vibrio)
The steps and any description are KEGG's general ones. This genome's genes are matched to them by orthology.
Class: Metabolism > Lipid metabolism

## Reactions
  3-Oxo-OPC8-CoA => OPC6-CoA. OPC6-CoA + Acetyl-CoA <=> CoA + 3-Oxo-OPC8-CoA (R07891, EC 2.3.1.16). Catalysed by acetyl-CoA acyltransferase: fadI (Vspart_01060), fadA (Vspart_03423).
  3-Oxo-OPC6-CoA => OPC4-CoA. OPC4-CoA + Acetyl-CoA <=> CoA + 3-Oxo-OPC6-CoA (R07895, EC 2.3.1.16). Catalysed by acetyl-CoA acyltransferase: fadI, fadA.
  3-Oxo-OPC4-CoA => (+)-7-Isojasmonic acid CoA. (+)-7-Isojasmonic acid CoA + Acetyl-CoA <=> CoA + 3-Oxo-OPC4-CoA (R07899, EC 2.3.1.16). Catalysed by acetyl-CoA acyltransferase: fadI, fadA.
  Phosphatidylcholine => (9Z,12Z,15Z)-Octadecatrienoic acid. Phosphatidylcholine + H2O <=> 1-Acyl-sn-glycero-3-phosphocholine + (9Z,12Z,15Z)-Octadecatrienoic acid (R07859, EC 3.1.1.4). Catalysed by phospholipase A1/A2: pldA (Vspart_02995).
  Phosphatidylcholine => (9Z,12Z,15Z)-Octadecatrienoic acid. Phosphatidylcholine + H2O <=> 2-Acyl-sn-glycero-3-phosphocholine + (9Z,12Z,15Z)-Octadecatrienoic acid (R07860, EC 3.1.1.32). Catalysed by phospholipase A1/A2: pldA.

## Compounds on the reference map, across all species
Phosphatidylcholine; (9S,13S,15Z)-12-Oxophyto-10,15-dienoate; (9Z,15Z)-(13S)-12,13-Epoxyoctadeca-9,11,15-trienoic acid; (9S,13S,15Z)-12-Oxo-10,11-dihydrophyto-15-enoate; 13(S)-HPOT; (9Z,12Z,15Z)-Octadecatrienoic acid; (-)-Jasmonic acid; 3-Hexenol; Methyl jasmonate; Stearidonic acid; Traumatic acid; Traumatin; 3-Hexenal; 12-Oxo-9(Z)-dodecenoic acid; 13(S)-HOT; (+)-7-Isojasmonic acid; (+)-7-Isomethyljasmonate; Etherolenic acid; Colnelenic acid; 9(S)-HPOT; 9-Oxononanoic acid; 3,6-Nonadienal; 9,10-EOT; 10-OPDA; 9(S)-HOT; OPC8-CoA; trans-2-Enoyl-OPC8-CoA; 3-Oxo-OPC8-CoA; OPC6-CoA; trans-2-Enoyl-OPC6-CoA; 3-Oxo-OPC6-CoA; OPC4-CoA; trans-2-Enoyl-OPC4-CoA; 3-Oxo-OPC4-CoA; (+)-7-Isojasmonic acid CoA; 2(R)-HPOT; 2(R)-HOT; Heptadecatrienal; Norlinolenic acid; Volicitin; 17-Hydroxylinolenic acid; (3Z)-Hex-3-en-1-yl acetate; 9-Hydroxy-12-oxo-10(E),15(Z)-octadecadienoic acid; 9-Hydroxy-12-oxo-15(Z)-octadecenoic acid
